A KEGG organism pathway
Organism: Marinobacter sp. JH2 (Prokaryotes > Bacteria > other Gammaproteobacteria > Marinobacter)
The steps and any description are KEGG's general ones. This genome's genes are matched to them by orthology.

[Reaction sequence 1]
1. 5-Phospho-alpha-D-ribose 1-diphosphate + L-Glutamine => 5-Phosphoribosylamine. 5-Phosphoribosylamine + Diphosphate + L-Glutamate <=> L-Glutamine + 5-Phospho-alpha-D-ribose 1-diphosphate + H2O (R01072, EC 2.4.2.14). Catalysed by amidophosphoribosyltransferase: purF (MARI_12250).
2. 5-Phosphoribosylamine => 5'-Phosphoribosylglycinamide. ATP + 5-Phosphoribosylamine + Glycine <=> ADP + Orthophosphate + 5'-Phosphoribosylglycinamide (R04144, EC 6.3.4.13). Catalysed by phosphoribosylamine---glycine ligase: purD (MARI_31980).
3. 5'-Phosphoribosylglycinamide => 5'-Phosphoribosyl-N-formylglycinamide. 10-Formyltetrahydrofolate + 5'-Phosphoribosylglycinamide <=> Tetrahydrofolate + 5'-Phosphoribosyl-N-formylglycinamide (R04325, EC 2.1.2.2). Catalysed by phosphoribosylglycinamide formyltransferase 1: purN (MARI_07300). Alternatively: Formate + ATP + 5'-Phosphoribosylglycinamide <=> ADP + Orthophosphate + 5'-Phosphoribosyl-N-formylglycinamide (R06974, EC 6.3.1.21). Catalysed by phosphoribosylglycinamide formyltransferase 2: purT (MARI_06760).
4. 5'-Phosphoribosyl-N-formylglycinamide => 2-(Formamido)-N1-(5'-phosphoribosyl)acetamidine. ATP + 5'-Phosphoribosyl-N-formylglycinamide + L-Glutamine + H2O <=> ADP + Orthophosphate + 2-(Formamido)-N1-(5'-phosphoribosyl)acetamidine + L-Glutamate (R04463, EC 6.3.5.3). Catalysed by phosphoribosylformylglycinamidine synthase: purL (MARI_06700).
5. 2-(Formamido)-N1-(5'-phosphoribosyl)acetamidine => Aminoimidazole ribotide. ATP + 2-(Formamido)-N1-(5'-phosphoribosyl)acetamidine <=> ADP + Orthophosphate + Aminoimidazole ribotide (R04208, EC 6.3.3.1). Catalysed by phosphoribosylformylglycinamidine cyclo-ligase: purM (MARI_07310).
6. Aminoimidazole ribotide => 5-Carboxyamino-1-(5-phospho-D-ribosyl)imidazole. ATP + Aminoimidazole ribotide + HCO3- <=> ADP + Orthophosphate + 5-Carboxyamino-1-(5-phospho-D-ribosyl)imidazole (R07404, EC 6.3.4.18). Catalysed by 5-(carboxyamino)imidazole ribonucleotide synthase: purK (MARI_16870).
7. 5-Carboxyamino-1-(5-phospho-D-ribosyl)imidazole <=> 1-(5-Phospho-D-ribosyl)-5-amino-4-imidazolecarboxylate (R07405, EC 5.4.99.18). Catalysed by 5-(carboxyamino)imidazole ribonucleotide mutase: purE (MARI_16860).
8. 1-(5-Phospho-D-ribosyl)-5-amino-4-imidazolecarboxylate <=> 1-(5'-Phosphoribosyl)-5-amino-4-(N-succinocarboxamide)-imidazole. ATP + 1-(5-Phospho-D-ribosyl)-5-amino-4-imidazolecarboxylate + L-Aspartate <=> ADP + Orthophosphate + 1-(5'-Phosphoribosyl)-5-amino-4-(N-succinocarboxamide)-imidazole (R04591, EC 6.3.2.6). Catalysed by phosphoribosylaminoimidazole-succinocarboxamide synthase: purC (MARI_13880).
9. 1-(5'-Phosphoribosyl)-5-amino-4-(N-succinocarboxamide)-imidazole <=> 1-(5'-Phosphoribosyl)-5-amino-4-imidazolecarboxamide. 1-(5'-Phosphoribosyl)-5-amino-4-(N-succinocarboxamide)-imidazole <=> Fumarate + 1-(5'-Phosphoribosyl)-5-amino-4-imidazolecarboxamide (R04559, EC 4.3.2.2). Catalysed by adenylosuccinate lyase: purB (MARI_14530).
10. 1-(5'-Phosphoribosyl)-5-amino-4-imidazolecarboxamide => 1-(5'-Phosphoribosyl)-5-formamido-4-imidazolecarboxamide. 10-Formyltetrahydrofolate + 1-(5'-Phosphoribosyl)-5-amino-4-imidazolecarboxamide <=> Tetrahydrofolate + 1-(5'-Phosphoribosyl)-5-formamido-4-imidazolecarboxamide (R04560, EC 2.1.2.3). Catalysed by phosphoribosylaminoimidazolecarboxamide formyltransferase / IMP cyclohydrolase: purH (MARI_31990).
11. 1-(5'-Phosphoribosyl)-5-formamido-4-imidazolecarboxamide <=> IMP. IMP + H2O <=> 1-(5'-Phosphoribosyl)-5-formamido-4-imidazolecarboxamide (R01127, EC 3.5.4.10). Catalysed by phosphoribosylaminoimidazolecarboxamide formyltransferase / IMP cyclohydrolase: purH.

[Reaction sequence 2]
1. IMP => Xanthosine 5'-phosphate. IMP + NAD+ + H2O <=> Xanthosine 5'-phosphate + NADH + H+ (R01130, EC 1.1.1.205). Catalysed by IMP dehydrogenase: guaB (MARI_14170).
2. Xanthosine 5'-phosphate => GMP. ATP + Xanthosine 5'-phosphate + Ammonia <=> AMP + Diphosphate + GMP (R01230, EC 6.3.5.2). Catalysed by GMP synthase (glutamine-hydrolysing): guaA (MARI_14160), MARI_19070. Alternatively: ATP + Xanthosine 5'-phosphate + L-Glutamine + H2O <=> AMP + Diphosphate + GMP + L-Glutamate (R01231, EC 6.3.5.2). Catalysed by GMP synthase (glutamine-hydrolysing): guaA, MARI_19070.
3. GMP <=> GDP. ATP + GMP <=> ADP + GDP (R00332, EC 2.7.4.8). Catalysed by guanylate kinase: gmk (MARI_23910).
4. GDP <=> GTP. ATP + GDP <=> ADP + GTP (R00330, EC 2.7.4.6). Catalysed by nucleoside-diphosphate kinase: ndk (MARI_08750).

[Reaction sequence 3]
1. IMP => N6-(1,2-Dicarboxyethyl)-AMP. GTP + IMP + L-Aspartate <=> GDP + Orthophosphate + N6-(1,2-Dicarboxyethyl)-AMP (R01135, EC 6.3.4.4). Catalysed by adenylosuccinate synthase: purA (MARI_03370).
2. N6-(1,2-Dicarboxyethyl)-AMP => AMP. N6-(1,2-Dicarboxyethyl)-AMP <=> Fumarate + AMP (R01083, EC 4.3.2.2). Catalysed by adenylosuccinate lyase: purB.
3. AMP <=> ADP. ATP + AMP <=> 2 ADP (R00127, EC 2.7.4.3). Catalysed by adenylate kinase: adk (MARI_19670).
4. ADP <=> ATP. ATP + NDP <=> ADP + Nucleoside triphosphate (R00331, EC 2.7.4.6). Catalysed by nucleoside-diphosphate kinase: ndk.

[Reaction sequence 4]
1. ADP => dADP. dADP + Thioredoxin disulfide + H2O <=> Thioredoxin + ADP (R02017, EC 1.17.4.1). Catalysed by ribonucleoside-diphosphate reductase alpha chain: MARI_08370, nrdA (MARI_28340); ribonucleoside-diphosphate reductase beta chain: nrdB (MARI_28350).
2. dADP <=> dATP. ATP + dADP <=> ADP + dATP (R01137, EC 2.7.4.6). Catalysed by nucleoside-diphosphate kinase: ndk.
3. New starting compound: GDP => dGDP. dGDP + Thioredoxin disulfide + H2O <=> GDP + Thioredoxin (R02019, EC 1.17.4.1). Catalysed by ribonucleoside-diphosphate reductase alpha chain: MARI_08370, nrdA; ribonucleoside-diphosphate reductase beta chain: nrdB.
4. dGDP <=> dGTP. ATP + dGDP <=> ADP + dGTP (R01857, EC 2.7.4.6). Catalysed by nucleoside-diphosphate kinase: ndk.
5. New starting compound: CDP => dCDP. dCDP + Thioredoxin disulfide + H2O <=> Thioredoxin + CDP (R02024, EC 1.17.4.1). Catalysed by ribonucleoside-diphosphate reductase alpha chain: MARI_08370, nrdA; ribonucleoside-diphosphate reductase beta chain: nrdB.
6. dCDP => dCTP. ATP + dCDP <=> ADP + dCTP (R02326, EC 2.7.4.6). Catalysed by nucleoside-diphosphate kinase: ndk.
7. New starting compound: UDP => dUDP. dUDP + Thioredoxin disulfide + H2O <=> Thioredoxin + UDP (R02018, EC 1.17.4.1). Catalysed by ribonucleoside-diphosphate reductase alpha chain: MARI_08370, nrdA; ribonucleoside-diphosphate reductase beta chain: nrdB.
8. dUDP => dUTP. ATP + dUDP <=> ADP + dUTP (R02331, EC 2.7.4.6). Catalysed by nucleoside-diphosphate kinase: ndk.

[Reaction sequence 5 (genes listed for only part of it)]
1. AMP => IMP. Reaction R00181. No gene is listed for this step.
2. IMP => Inosine. IMP + H2O <=> Inosine + Orthophosphate (R01126, EC 3.1.3.5, 3.1.3.-). Catalysed by 5'/3'-nucleotidase: surE (MARI_07110); GMP/IMP 5'-nucleotidase: yrfG (MARI_29290).
3. From the substrate of step 1: AMP => Adenosine. AMP + H2O <=> Adenosine + Orthophosphate (R00183, EC 3.1.3.5). Catalysed by 5'/3'-nucleotidase: surE.
4. Adenosine => Inosine. Adenosine + H2O <=> Inosine + Ammonia (R01560, EC 3.5.4.4). Catalysed by purine-nucleoside/S-methyl-5'-thioadenosine phosphorylase / adenosine deaminase: yfiH (MARI_21820).
5. Inosine <=> Hypoxanthine. Inosine + Orthophosphate <=> Hypoxanthine + alpha-D-Ribose 1-phosphate (R01863, EC 2.4.2.1). Catalysed by purine-nucleoside/S-methyl-5'-thioadenosine phosphorylase / adenosine deaminase: yfiH.
6. Hypoxanthine => Xanthine. Reaction R01768 or R01769. No gene is listed for this step.
7. Xanthine => Urate. Reaction R02103 or R02107. No gene is listed for this step.

[Reaction sequence 6 (genes listed for only part of it)]
1. GMP => Guanosine. GMP + H2O <=> Guanosine + Orthophosphate (R01227, EC 3.1.3.5, 3.1.3.-). Catalysed by 5'/3'-nucleotidase: surE; GMP/IMP 5'-nucleotidase: yrfG.
2. Guanosine <=> Guanine. Guanosine + Orthophosphate <=> Guanine + alpha-D-Ribose 1-phosphate (R02147, EC 2.4.2.1). Catalysed by purine-nucleoside/S-methyl-5'-thioadenosine phosphorylase / adenosine deaminase: yfiH.
3. Guanine => Xanthine. Reaction R01676. No gene is listed for this step.
4. Xanthine => Urate. Reaction R02103 or R02107. No gene is listed for this step.

[Further reactions]
1-(5'-Phosphoribosyl)-5-amino-4-imidazolecarboxamide <=> 5-Amino-4-imidazolecarboxyamide. 1-(5'-Phosphoribosyl)-5-amino-4-imidazolecarboxamide + Diphosphate <=> 5-Amino-4-imidazolecarboxyamide + 5-Phospho-alpha-D-ribose 1-diphosphate (R04378, EC 2.4.2.7). Catalysed by adenine phosphoribosyltransferase: apt (MARI_02910).
AMP => Adenine. AMP + H2O <=> Adenine + D-Ribose 5-phosphate (R00182, EC 3.2.2.4). Catalysed by pyrimidine/purine-5'-nucleotide nucleosidase: ppnN (MARI_30140).
Hypoxanthine => IMP. IMP + Diphosphate <=> Hypoxanthine + 5-Phospho-alpha-D-ribose 1-diphosphate (R01132, EC 2.4.2.8). Catalysed by hypoxanthine phosphoribosyltransferase: MARI_30570.
dAMP <=> dADP. ATP + dAMP <=> ADP + dADP (R01547, EC 2.7.4.3). Catalysed by adenylate kinase: adk.
dAMP <=> Deoxyadenosine. dAMP + H2O <=> Deoxyadenosine + Orthophosphate (R02088, EC 3.1.3.5, 3.1.3.89). Catalysed by 5'/3'-nucleotidase: surE; 5'-deoxynucleotidase: yfbR (MARI_26670).
AMP <=> Adenine. AMP + Diphosphate <=> Adenine + 5-Phospho-alpha-D-ribose 1-diphosphate (R00190, EC 2.4.2.7). Catalysed by adenine phosphoribosyltransferase: apt.
Adenosine <=> Adenine. Adenosine + Orthophosphate <=> Adenine + alpha-D-Ribose 1-phosphate (R01561, EC 2.4.2.1). Catalysed by purine-nucleoside/S-methyl-5'-thioadenosine phosphorylase / adenosine deaminase: yfiH.
Xanthine => Xanthosine 5'-phosphate. Xanthosine 5'-phosphate + Diphosphate <=> Xanthine + 5-Phospho-alpha-D-ribose 1-diphosphate (R02142, EC 2.4.2.8). Catalysed by hypoxanthine phosphoribosyltransferase: MARI_30570.
Xanthosine 5'-phosphate => Xanthosine. Xanthosine 5'-phosphate + H2O <=> Xanthosine + Orthophosphate (R02719, EC 3.1.3.5). Catalysed by 5'/3'-nucleotidase: surE.
Urea => HCO3- + Ammonia. Urea + 2 H2O <=> HCO3- + 2 Ammonia (R13420, EC 3.5.1.5). Catalysed by urease subunit alpha: ureC (MARI_01440); urease subunit beta: ureB (MARI_01430); urease subunit gamma: ureA (MARI_01420).
Carbamoyl phosphate => HCO3- + Ammonia. ATP + Ammonia + HCO3- <=> ADP + Carbamoyl phosphate + H2O (R00150, EC 2.7.2.2). Catalysed by carbamate kinase: arcC1 (MARI_26050).
P1,P4-Bis(5'-adenosyl)tetraphosphate => ADP. P1,P4-Bis(5'-adenosyl)tetraphosphate + H2O <=> 2 ADP (R00125, EC 3.6.1.41). Catalysed by bis(5'-nucleosyl)-tetraphosphatase (symmetrical): apaH (MARI_31570).
ATP => AMP. ATP + H2O <=> AMP + Diphosphate (R00087, EC 3.6.1.9). Catalysed by nucleoside triphosphate diphosphatase: mazG (MARI_19700).
ATP => 3',5'-Cyclic AMP. ATP <=> 3',5'-Cyclic AMP + Diphosphate (R00089, EC 4.6.1.1). Catalysed by adenylate cyclase: MARI_08510.
3',5'-Cyclic AMP => AMP. 3',5'-Cyclic AMP + H2O <=> AMP (R00191, EC 3.1.4.53). Catalysed by 3',5'-cyclic-AMP phosphodiesterase: cpdA (MARI_22510).
Guanine => GMP. GMP + Diphosphate <=> Guanine + 5-Phospho-alpha-D-ribose 1-diphosphate (R01229, EC 2.4.2.8). Catalysed by hypoxanthine phosphoribosyltransferase: MARI_30570.
dGTP => dGMP. dGTP + H2O <=> dGMP + Diphosphate (R01855, EC 3.6.1.-). Catalysed by XTP/dITP diphosphohydrolase: rdgB (MARI_24120).
dGMP <=> Deoxyguanosine. dGMP + H2O <=> Deoxyguanosine + Orthophosphate (R01968, EC 3.1.3.5, 3.1.3.89). Catalysed by 5'/3'-nucleotidase: surE; 5'-deoxynucleotidase: yfbR.
dGMP <=> dGDP. ATP + dGMP <=> ADP + dGDP (R02090, EC 2.7.4.8). Catalysed by guanylate kinase: gmk.
N6-Succino-2-amino-2'-deoxyadenylate => dZMP. N6-Succino-2-amino-2'-deoxyadenylate <=> dZMP + Fumarate (R12851, EC 4.3.2.2). Catalysed by adenylosuccinate lyase: purB.
dZMP => dZDP. dZMP + ATP <=> dZDP + ADP (R12852, EC 2.7.4.8). Catalysed by guanylate kinase: gmk.
dZDP => dZTP. dZDP + ATP <=> dZTP + ADP (R12853, EC 2.7.4.6). Catalysed by nucleoside-diphosphate kinase: ndk.
GTP => GMP. GTP + H2O <=> GMP + Diphosphate (R00426, EC 3.6.1.9). Catalysed by nucleoside triphosphate diphosphatase: mazG.
GTP => Guanosine 3'-diphosphate 5'-triphosphate. ATP + GTP <=> AMP + Guanosine 3'-diphosphate 5'-triphosphate (R00429, EC 2.7.6.5). Catalysed by GTP pyrophosphokinase: relA (MARI_19710); GTP diphosphokinase / guanosine-3',5'-bis(diphosphate) 3'-diphosphatase: spoT (MARI_23890).
Guanosine 3'-diphosphate 5'-triphosphate <=> Guanosine 3',5'-bis(diphosphate). Guanosine 3'-diphosphate 5'-triphosphate + H2O <=> Guanosine 3',5'-bis(diphosphate) + Orthophosphate (R03409, EC 3.6.1.11, 3.6.1.40). Catalysed by exopolyphosphatase / guanosine-5'-triphosphate,3'-diphosphate pyrophosphatase: ppx (MARI_24830).
Guanosine 3',5'-bis(diphosphate) <=> GDP. Guanosine 3',5'-bis(diphosphate) + H2O <=> GDP + Diphosphate (R00336, EC 3.1.7.2). Catalysed by GTP diphosphokinase / guanosine-3',5'-bis(diphosphate) 3'-diphosphatase: spoT.
GTP => 3',5'-Cyclic GMP. GTP <=> 3',5'-Cyclic GMP + Diphosphate (R00434, EC 4.6.1.1). Catalysed by adenylate cyclase: MARI_08510.
IDP <=> ITP. ATP + IDP <=> ADP + ITP (R00722, EC 2.7.4.6). Catalysed by nucleoside-diphosphate kinase: ndk.
ITP => IMP. ITP + H2O <=> IMP + Diphosphate (R00720, EC 3.6.1.66). Catalysed by XTP/dITP diphosphohydrolase: rdgB; nucleoside triphosphate diphosphatase: mazG.
ADP-ribose => D-Ribose 5-phosphate. ADP-ribose + H2O <=> AMP + D-Ribose 5-phosphate (R01054, EC 3.6.1.13, 3.6.1.-). Catalysed by ADP-ribose diphosphatase: nudF (MARI_22530).
alpha-D-Ribose 1-phosphate <=> D-Ribose 5-phosphate (R01057, EC 5.4.2.2). Catalysed by phosphomannomutase / phosphoglucomutase: MARI_30910.
XTP => Xanthosine 5'-phosphate. XTP + H2O <=> Xanthosine 5'-phosphate + Diphosphate (R02720, EC 3.6.1.66). Catalysed by XTP/dITP diphosphohydrolase: rdgB.
dIDP <=> dITP. ATP + dIDP <=> ADP + dITP (R03530, EC 2.7.4.6). Catalysed by nucleoside-diphosphate kinase: ndk.
dITP => 2'-Deoxyinosine 5'-phosphate. dITP + H2O <=> 2'-Deoxyinosine 5'-phosphate + Diphosphate (R03531, EC 3.6.1.66). Catalysed by XTP/dITP diphosphohydrolase: rdgB.
3'-AMP => Adenosine. 3'-AMP + H2O <=> Adenosine + Orthophosphate (R01562, EC 3.1.3.6). Catalysed by 5'/3'-nucleotidase: surE.
Guanosine 3'-phosphate => Guanosine. Guanosine 3'-phosphate + H2O <=> Guanosine + Orthophosphate (R02148, EC 3.1.3.6). Catalysed by 5'/3'-nucleotidase: surE.
Sulfate => Adenylyl sulfate. ATP + Sulfate <=> Diphosphate + Adenylyl sulfate (R00529, EC 2.7.7.4). Catalysed by sulfate adenylyltransferase subunit 1: cysN_1 (MARI_03650), cysN_2 (MARI_04590); sulfate adenylyltransferase subunit 2: cysD_1 (MARI_03660), cysD_2 (MARI_04580).
Adenylyl sulfate => 3'-Phosphoadenylyl sulfate. ATP + Adenylyl sulfate <=> ADP + 3'-Phosphoadenylyl sulfate (R00509, EC 2.7.1.25). Catalysed by adenylylsulfate kinase: cysC (MARI_04600).

The pathway described above: Purine metabolism - Marinobacter sp. JH2
KEGG pathway marj00230
Class: Metabolism > Nucleotide metabolism

[Modules complete in this genome]
De novo purine biosynthesis, PRPP + glutamine => IMP (M00048)
Adenine ribonucleotide biosynthesis, IMP => ADP,ATP (M00049)
Guanine ribonucleotide biosynthesis, IMP => GDP,GTP (M00050)
Deoxyribonucleotide biosynthesis, ADP/GDP/CDP/UDP => dATP/dGTP/dCTP/dUTP (M00053)
